Gut microbiome atlas model msp_0693: Selenocompound metabolism
Organism: unclassified Lachnoclostridium (metagenomic species pangenome msp_0693)
5 reactions.
The model file names no subsystems; reactions are grouped by the subsystem or pathway that their identifiers have in BiGG, VMH, KEGG or MetaCyc, so a group may be only a fragment of its pathway.

1. ATP:selenide, water phosphotransferase, EC 2.7.9.3
   H2O + ATP + Selenide ⇌ Phosphate + AMP + 2 H+ + Selenophosphate  (cytosol)

2. Selenomethionine methanethiol-lyase (deaminating), EC 4.4.1.11
   H2O + Selenomethionine ⇌ NH3 + 2-Oxobutyrate + Methaneselenol  (cytosol)

3. O-Succinyl-L-homoserine succinate-lyase (adding cysteine), EC 2.5.1.48
   Selenocysteine + O-Succinylhomoserine ⇌ Succinate + H+ + Selenocystathionine  (cytosol)

4. Selenocystathionine L-homocysteine-lyase (deaminating), EC 4.4.1.8
   H2O + Selenocystathionine → NH3 + Pyruvate + Selenohomocysteine  (cytosol)

5. O-Phosphorylhomoserine succinate-lyase (adding cysteine), EC 2.5.1.48
   Selenocysteine + O-Phosphorylhomoserine ⇌ Phosphate + H+ + Selenocystathionine  (cytosol)